A KEGG organism pathway
Organism: Neokomagataea tanensis (Prokaryotes > Bacteria > Alphaproteobacteria > Neokomagataea)
Projected from a reference pathway through KEGG orthologs, so not all of it need apply to this organism.

## Genes
  cysE (D5366_06370): serine O-acetyltransferase [K00640; EC 2.3.1.30]

This pathway is Exopolysaccharide biosynthesis - Neokomagataea tanensis.
KEGG pathway ntn00543
Class: Metabolism > Glycan biosynthesis and metabolism

Extracellular polysaccharides or exopolysaccharides (EPS) are diverse macromolecules synthesized by microorganisms and secreted into the surrounding environment. Major parts of biofilms for bacterial communities are formed by exopolysaccharides, such as colonic acid, alginate, Psl polysaccharide, poly-N-acetyl-glucosamine and vibrio polysaccharide. Other examples of EPSs include amylovoran and stewartan in plant-pathogenic bacteria, as well as industrially used xanthan.
